Cellular respiration > oxidative phosphorylation > cytochrome c > CCM cytochrome c maturation system (system I) > heme chaperone (CcmE)
Zoysia japonica ssp. nagirizaki, MapMan bin assignment (PLAZA 5.0)

Identifier: 2.4.4.2.2
Parent bin: Cellular respiration > oxidative phosphorylation > cytochrome c > CCM cytochrome c maturation system (system I)

Genes assigned to this bin (2):
- Zjn_sc00102.1.g00700.1.sm.mk
- Zjn_sc00053.1.g01280.1.am.mk
